Tetrahydrofolate interconversion in Segatella copri

Class: One-carbon metabolism. Proteins placed by automatic annotation (unreviewed entries).

Member: glycine hydroxymethyltransferase (EC 2.1.2.1). Genes: glyA (F7D20_02515, A0A6A7W8Q8)
  (6R)-5,10-methylene-5,6,7,8-tetrahydrofolate + glycine + H2O = (6S)-5,6,7,8-tetrahydrofolate + L-serine [RHEA:15481]
Member: methylenetetrahydrofolate reductase (NADH) (EC 1.5.1.54); methylenetetrahydrofolate reductase [NAD(P)H] (EC 1.5.1.20). Genes: metF (F7D20_05270, A0A6A7WAJ9)
  (6S)-5-methyl-5,6,7,8-tetrahydrofolate + NAD(+) = (6R)-5,10-methylene-5,6,7,8-tetrahydrofolate + NADH + H(+) [RHEA:19821]
Member: formate--tetrahydrofolate ligase (EC 6.3.4.3). Genes: fhs (F7D20_06835, A0A6A7WBC4)
  (6S)-5,6,7,8-tetrahydrofolate + formate + ATP = (6R)-10-formyltetrahydrofolate + ADP + phosphate [RHEA:20221]
Member: methenyltetrahydrofolate cyclohydrolase (EC 3.5.4.9); methylenetetrahydrofolate dehydrogenase (NADP(+)) (EC 1.5.1.5). Genes: folD (F7D20_08490, A0A6A7WBX0)
  (6R)-5,10-methenyltetrahydrofolate + H2O = (6R)-10-formyltetrahydrofolate + H(+) [RHEA:23700]
  (6R)-5,10-methylene-5,6,7,8-tetrahydrofolate + NADP(+) = (6R)-5,10-methenyltetrahydrofolate + NADPH [RHEA:22812]
